EMBL GEMs Sphingomonas adhaesiva NBRC 15099: NAD Metabolism
Organism: Sphingomonas adhaesiva NBRC 15099
4 reactions and 2 genes.
The model file names no subsystems; reactions are grouped by the subsystem or pathway that their identifiers have in BiGG, VMH, KEGG or MetaCyc, so a group may be only a fragment of its pathway.

1. Nicotinate-mononucleotide adenylyltransferase (NADS2), EC 6.3.5.1
   ATP + Deamino-NAD+ + L-Glutamine + H2O → AMP + L-Glutamate + H+ + NAD+ + Diphosphate  (cytosol)
   Genes: WP_066710979.1

2. Nicotinamide ribonucleotide phosphohydrolase (NMNHYD), EC 3.1.3.5
   H2O + NMN → Phosphate + N Ribosylnicotinamide C11H15N2O5  (cytosol)
   Genes: WP_066712118.1

3. Nicotinate D-ribonucleotide synthase (ATP) (NICRNS), EC 2.7.1.173
   ATP + Nicotinate D-ribonucleoside → ADP + H+ + Nicotinate D-ribonucleotide  (cytosol)
   Genes: WP_066712118.1

4. 5'-nucleotidase (NT5C), EC 3.1.3.5
   H2O + Nicotinate D-ribonucleotide → Phosphate + Nicotinate D-ribonucleoside  (cytosol)

Genes: WP_066710979.1, WP_066712118.1